Bacterial secretion system - Thalassospira tepidiphila
KEGG pathway ttb03070
Organism: Thalassospira tepidiphila (Prokaryotes > Bacteria > Alphaproteobacteria > Thalassospira)
Projected from a reference pathway through KEGG orthologs, so not all of it need apply to this organism.
Only part of this genome's gene assignments is listed here.
Class: Environmental Information Processing > Membrane transport

[Genes]
* secA (MACH01_33510): preprotein translocase subunit SecA [K03070; EC 7.4.2.8]
* secB (MACH01_37330): preprotein translocase subunit SecB [K03071]
* secE (MACH01_24500): preprotein translocase subunit SecE [K03073]
* secY (MACH01_24170): preprotein translocase subunit SecY [K03076]
* ffh (MACH01_03140): signal recognition particle subunit SRP54 [K03106; EC 3.6.5.4]
* yidC (MACH01_06070): YidC/Oxa1 family membrane protein insertase [K03217]
* hlyD (MACH01_13560): membrane fusion protein, hemolysin D [K11003]
* MACH01_18300: type I secretion protein TolC [K12340]
